# Solyc02g085580.2 targets

Organism: Solanum lycopersicum
Source: PlantRegMap
Method: promoter scan with the factor's binding motif, no further support

Genes with the motif in their promoter (807):
AAP1, ABCA1, ABCC9, AdBiL, APS-AA2, ARF18, ARF6A, AUREA, CDPK2, CGS, CMT4, CPT4, CYP706C2, DDB1, ERF-D9, ERF-H7, ERF36, FEY, GAI, GCH1, GH3-4, GLR3.5, Hsc70.2, HSP90, hxk1,
KN4, LeVP3, MADS1, PAR2, PG2, PHYE, PMM, PR-P2, PSK3, PT3, PTOX, RanBP1, sig1, Solyc00g005050.2, Solyc00g006630.1, Solyc00g007060.2, Solyc00g007130.2, Solyc00g010770.1, Solyc00g027660.1, Solyc00g101700.1, Solyc01g005130.2, Solyc01g005590.2, Solyc01g005780.1, Solyc01g005890.1, Solyc01g006150.2,
Solyc01g006460.1, Solyc01g006680.2, Solyc01g006830.2, Solyc01g007240.2, Solyc01g007820.1, Solyc01g008990.2, Solyc01g009230.2, Solyc01g009410.2, Solyc01g010180.2, Solyc01g010430.2, Solyc01g010490.2, Solyc01g010740.2, Solyc01g010780.2, Solyc01g010820.2, Solyc01g014160.1, Solyc01g014190.1, Solyc01g014730.1, Solyc01g016580.1, Solyc01g016620.1, Solyc01g016660.1, Solyc01g016690.1, Solyc01g016710.1, Solyc01g028860.2, Solyc01g034020.2, Solyc01g049660.1,
Solyc01g055170.1, Solyc01g056650.1, Solyc01g056790.2, Solyc01g057150.1, Solyc01g057960.1, Solyc01g058680.1, Solyc01g059830.2, Solyc01g060040.2, Solyc01g060080.2, Solyc01g065740.2, Solyc01g066570.2, Solyc01g066810.2, Solyc01g067580.2, Solyc01g067620.2, Solyc01g067690.2, Solyc01g073660.2, Solyc01g073730.2, Solyc01g073870.2, Solyc01g073880.2, Solyc01g080810.2, Solyc01g081310.2, Solyc01g081330.2, Solyc01g081570.2, Solyc01g087510.1, Solyc01g090480.2,
Solyc01g090490.1, Solyc01g090740.2, Solyc01g091870.2, Solyc01g091950.2, Solyc01g094600.2, Solyc01g095170.2, Solyc01g095270.2, Solyc01g095840.1, Solyc01g096510.2, Solyc01g096740.2, Solyc01g097220.1, Solyc01g097250.2, Solyc01g097520.2, Solyc01g097620.1, Solyc01g099100.2, Solyc01g099130.2, Solyc01g099140.2, Solyc01g099650.2, Solyc01g100170.2, Solyc01g100820.2, Solyc01g100840.2, Solyc01g103710.2, Solyc01g103750.2, Solyc01g103870.1, Solyc01g104450.2,
Solyc01g105350.1, Solyc01g105460.2, Solyc01g105700.2, Solyc01g105720.2, Solyc01g106070.1, Solyc01g106570.2, Solyc01g107240.2, Solyc01g107720.2, Solyc01g107830.2, Solyc01g107940.2, Solyc01g108130.2, Solyc01g108530.2, Solyc01g109370.2, Solyc01g109500.2, Solyc01g109890.2, Solyc01g109930.2, Solyc01g109960.2, Solyc01g110030.2, Solyc01g110040.2, Solyc01g110560.2, Solyc01g111280.2, Solyc01g111610.2, Solyc01g112070.2, Solyc02g005050.2, Solyc02g014020.1,
Solyc02g020880.1, Solyc02g021750.1, Solyc02g030170.2, Solyc02g031970.1, Solyc02g032310.1, Solyc02g036460.2, Solyc02g049120.1, Solyc02g061830.1, Solyc02g062000.2, Solyc02g062800.2, Solyc02g062930.2, Solyc02g063120.1, Solyc02g064710.2, Solyc02g065290.1, Solyc02g067150.2, Solyc02g067260.1, Solyc02g068140.2, Solyc02g068400.2, Solyc02g068520.1, Solyc02g068580.1, Solyc02g068810.1, Solyc02g068920.2, Solyc02g069440.2, Solyc02g071160.2, Solyc02g071320.2,
Solyc02g071550.1, Solyc02g072180.2, Solyc02g077030.2, Solyc02g077780.2, Solyc02g078320.1, Solyc02g078840.2, Solyc02g079630.1, Solyc02g079730.2, Solyc02g081320.2, Solyc02g082010.1, Solyc02g083010.1, Solyc02g083530.1, Solyc02g084090.1, Solyc02g085030.2, Solyc02g085960.1, Solyc02g086190.1, Solyc02g086600.2, Solyc02g086650.2, Solyc02g087350.1, Solyc02g087580.2, Solyc02g087780.2, Solyc02g088170.1, Solyc02g088250.2, Solyc02g088840.2, Solyc02g089490.2,
Solyc02g089770.2, Solyc02g090120.1, Solyc02g090180.2, Solyc02g090430.2, Solyc02g090490.2, Solyc02g091450.2, Solyc02g092390.2, Solyc02g092490.2, Solyc02g092730.2, Solyc02g092740.1, Solyc02g093060.2, Solyc02g093110.2, Solyc02g093120.2, Solyc02g093690.2, Solyc03g005550.2, Solyc03g007220.2, Solyc03g019670.2, Solyc03g025480.2, Solyc03g025510.2, Solyc03g026150.2, Solyc03g026270.1, Solyc03g026310.2, Solyc03g031480.2, Solyc03g031510.2, Solyc03g031520.2,
Solyc03g031620.2, Solyc03g031820.2, Solyc03g031880.2, Solyc03g031990.2, Solyc03g032090.1, Solyc03g033500.2, Solyc03g033590.1, Solyc03g034200.2, Solyc03g043660.2, Solyc03g043850.2, Solyc03g044480.2, Solyc03g045040.1, Solyc03g053050.1, Solyc03g062810.1, Solyc03g077960.1, Solyc03g077990.1, Solyc03g078020.2, Solyc03g078150.2, Solyc03g078390.2, Solyc03g078780.1, Solyc03g080060.1, Solyc03g081210.1, Solyc03g083250.2, Solyc03g083470.2, Solyc03g083580.2,
Solyc03g083760.1, Solyc03g093330.2, Solyc03g096420.1, Solyc03g096430.1, Solyc03g097060.2, Solyc03g097240.2, Solyc03g097900.2, Solyc03g111030.2, Solyc03g111460.1, Solyc03g111850.2, Solyc03g112630.2, Solyc03g112700.1, Solyc03g112760.2, Solyc03g112840.1, Solyc03g113370.2, Solyc03g115560.2, Solyc03g116040.2, Solyc03g116150.2, Solyc03g116300.1, Solyc03g116310.1, Solyc03g116950.1, Solyc03g117680.2, Solyc03g117710.1, Solyc03g117970.2, Solyc03g118090.2,
Solyc03g118510.2, Solyc03g118800.2, Solyc03g119050.2, Solyc03g119280.2, Solyc03g119300.2, Solyc03g119310.2, Solyc03g119970.2, Solyc03g121200.2, Solyc03g121610.2, Solyc03g121720.2, Solyc03g121770.1, Solyc03g121810.2, Solyc03g121820.2, Solyc03g122040.2, Solyc03g123910.2, Solyc04g005070.2, Solyc04g005790.2, Solyc04g007170.2, Solyc04g007760.2, Solyc04g008210.1, Solyc04g008310.1, Solyc04g008320.1, Solyc04g008560.2, Solyc04g008720.2, Solyc04g009160.2,
Solyc04g011350.2, Solyc04g011430.2, Solyc04g011840.1, Solyc04g014980.1, Solyc04g015130.2, Solyc04g015160.2, Solyc04g015480.2, Solyc04g016040.1, Solyc04g016500.1, Solyc04g017660.1, Solyc04g018280.1, Solyc04g024660.1, Solyc04g024710.2, Solyc04g024880.1, Solyc04g025820.1, Solyc04g049370.1, Solyc04g050270.1, Solyc04g050790.2, Solyc04g051080.1, Solyc04g051330.1, Solyc04g051410.2, Solyc04g051640.2, Solyc04g051790.1, Solyc04g054260.2, Solyc04g063380.2,
Solyc04g063420.1, Solyc04g064560.2, Solyc04g064830.2, Solyc04g071560.2, Solyc04g071870.1, Solyc04g072510.2, Solyc04g072550.1, Solyc04g072670.2, Solyc04g072690.2, Solyc04g072800.2, Solyc04g074660.1, Solyc04g076100.2, Solyc04g076340.2, Solyc04g076840.1, Solyc04g077100.2, Solyc04g077840.2, Solyc04g078320.2, Solyc04g078450.2, Solyc04g079210.2, Solyc04g079220.1, Solyc04g079340.2, Solyc04g079950.2, Solyc04g080240.2, Solyc04g080370.2, Solyc04g080390.2,
Solyc04g080550.2, Solyc04g080590.2, Solyc04g080950.2, Solyc04g081820.2, Solyc04g082380.2, Solyc04g083150.1, Solyc04g083160.1, Solyc05g005110.1, Solyc05g005610.2, Solyc05g005650.1, Solyc05g005850.2, Solyc05g007060.2, Solyc05g007080.2, Solyc05g007670.2, Solyc05g007720.1, Solyc05g007910.2, Solyc05g009220.2, Solyc05g009630.2, Solyc05g010140.2, Solyc05g010270.1, Solyc05g010790.1, Solyc05g011940.2, Solyc05g012850.2, Solyc05g013120.2, Solyc05g013950.1,
Solyc05g014360.1, Solyc05g014580.2, Solyc05g014600.1, Solyc05g014810.1, Solyc05g014920.1, Solyc05g014950.1, Solyc05g015240.1, Solyc05g015520.2, Solyc05g015550.1, Solyc05g016270.1, Solyc05g016320.1, Solyc05g016720.2, Solyc05g021190.1, Solyc05g024190.2, Solyc05g024360.1, Solyc05g025710.1, Solyc05g026390.1, Solyc05g040020.1, Solyc05g041160.1, Solyc05g041280.1, Solyc05g041520.1, Solyc05g041550.1, Solyc05g042070.2, Solyc05g043240.1, Solyc05g045950.1,
Solyc05g047580.2, Solyc05g048770.2, Solyc05g051070.2, Solyc05g051140.1, Solyc05g051290.2, Solyc05g051300.1, Solyc05g051380.2, Solyc05g051730.1, Solyc05g051930.1, Solyc05g052150.2, Solyc05g052250.2, Solyc05g053090.1, Solyc05g053250.2, Solyc05g053300.2, Solyc05g053480.2, Solyc05g053620.2, Solyc05g054180.2, Solyc05g054360.2, Solyc05g055880.2, Solyc05g056520.2, Solyc06g005140.2, Solyc06g005790.2, Solyc06g005970.2, Solyc06g007290.1, Solyc06g008270.2,
Solyc06g009160.2, Solyc06g009370.2, Solyc06g024310.1, Solyc06g030570.2, Solyc06g034120.2, Solyc06g034210.1, Solyc06g035670.1, Solyc06g036230.2, Solyc06g036540.1, Solyc06g036790.1, Solyc06g048610.2, Solyc06g050200.1, Solyc06g050210.2, Solyc06g050920.2, Solyc06g050980.2, Solyc06g051070.1, Solyc06g051300.2, Solyc06g052070.2, Solyc06g053320.2, Solyc06g054220.2, Solyc06g059790.2, Solyc06g060430.1, Solyc06g060690.2, Solyc06g060710.2, Solyc06g062440.2,
Solyc06g063120.2, Solyc06g064600.1, Solyc06g064870.2, Solyc06g064890.2, Solyc06g065480.2, Solyc06g065800.2, Solyc06g068010.2, Solyc06g068410.2, Solyc06g068740.2, Solyc06g069020.2, Solyc06g069230.2, Solyc06g069280.2, Solyc06g069440.2, Solyc06g069490.2, Solyc06g069630.2, Solyc06g071560.2, Solyc06g071900.2, Solyc06g071990.2, Solyc06g072470.2, Solyc06g072530.2, Solyc06g072870.1, Solyc06g072980.2, Solyc06g073840.2, Solyc06g074070.2, Solyc06g074170.2,
Solyc06g082040.1, Solyc06g082760.2, Solyc07g005290.1, Solyc07g005480.2, Solyc07g005680.2, Solyc07g005740.1, Solyc07g005770.2, Solyc07g006110.2, Solyc07g006340.2, Solyc07g006780.2, Solyc07g006910.2, Solyc07g007180.2, Solyc07g007660.1, Solyc07g007910.2, Solyc07g008210.2, Solyc07g008370.2, Solyc07g008910.2, Solyc07g008920.2, Solyc07g009180.1, Solyc07g018150.1, Solyc07g018260.1, Solyc07g025180.1, Solyc07g026570.1, Solyc07g026640.1, Solyc07g026820.1,
Solyc07g026910.1, Solyc07g032110.2, Solyc07g032820.1, Solyc07g040800.1, Solyc07g040920.2, Solyc07g041300.1, Solyc07g043470.1, Solyc07g043680.2, Solyc07g045140.2, Solyc07g049160.2, Solyc07g049360.2, Solyc07g052480.2, Solyc07g052490.2, Solyc07g052830.2, Solyc07g053920.2, Solyc07g054480.1, Solyc07g054760.1, Solyc07g055110.2, Solyc07g055120.2, Solyc07g055180.2, Solyc07g056010.2, Solyc07g056520.2, Solyc07g056620.1, Solyc07g062250.2, Solyc07g063030.1,
Solyc07g063260.2, Solyc07g063280.1, Solyc07g063770.2, Solyc07g063930.2, Solyc07g064070.1, Solyc07g064390.1, Solyc07g064440.2, Solyc07g065880.2, Solyc08g005790.2, Solyc08g005870.1, Solyc08g006280.1, Solyc08g007160.2, Solyc08g007300.1, Solyc08g008320.2, Solyc08g008350.2, Solyc08g014020.2, Solyc08g014050.1, Solyc08g015770.2, Solyc08g016620.2, Solyc08g028760.1, Solyc08g028790.1, Solyc08g044460.1, Solyc08g045790.1, Solyc08g048030.1, Solyc08g048350.1,
Solyc08g048520.1, Solyc08g059650.1, Solyc08g062290.2, Solyc08g062770.2, Solyc08g065130.1, Solyc08g065480.2, Solyc08g065830.2, Solyc08g066310.1, Solyc08g066910.1, Solyc08g067240.2, Solyc08g068100.2, Solyc08g068810.2, Solyc08g074670.2, Solyc08g075280.2, Solyc08g075320.2, Solyc08g075510.2, Solyc08g076160.2, Solyc08g076380.1, Solyc08g078250.2, Solyc08g080520.2, Solyc08g080600.1, Solyc08g080610.1, Solyc08g080980.2, Solyc08g082470.1, Solyc08g082600.1,
Solyc08g083050.1, Solyc08g083140.2, Solyc09g005260.2, Solyc09g005660.2, Solyc09g005760.2, Solyc09g005960.2, Solyc09g006000.2, Solyc09g007700.2, Solyc09g007770.2, Solyc09g008290.2, Solyc09g008300.2, Solyc09g008310.2, Solyc09g008460.2, Solyc09g008500.1, Solyc09g008540.1, Solyc09g008710.1, Solyc09g009550.2, Solyc09g010470.2, Solyc09g010520.2, Solyc09g010540.2, Solyc09g010650.1, Solyc09g010820.2, Solyc09g010970.2, Solyc09g011580.2, Solyc09g014200.1,
Solyc09g014320.2, Solyc09g014400.2, Solyc09g014900.2, Solyc09g014970.2, Solyc09g018130.1, Solyc09g018210.1, Solyc09g018500.1, Solyc09g031560.1, Solyc09g031970.2, Solyc09g037170.1, Solyc09g042390.1, Solyc09g055240.1, Solyc09g055940.2, Solyc09g057580.2, Solyc09g059390.2, Solyc09g059630.1, Solyc09g059710.1, Solyc09g059720.1, Solyc09g060070.1, Solyc09g064750.2, Solyc09g065400.1, Solyc09g065510.2, Solyc09g066030.1, Solyc09g072510.1, Solyc09g072960.1,
Solyc09g075340.1, Solyc09g075530.2, Solyc09g075680.1, Solyc09g082380.2, Solyc09g082780.2, Solyc09g082880.1, Solyc09g082940.2, Solyc09g083310.1, Solyc09g089830.2, Solyc09g090320.1, Solyc09g091350.1, Solyc09g091830.2, Solyc09g091990.2, Solyc09g097850.1, Solyc09g097890.2, Solyc09g098100.2, Solyc09g098620.1, Solyc10g005740.1, Solyc10g006410.2, Solyc10g006850.2, Solyc10g006960.1, Solyc10g007340.2, Solyc10g008290.1, Solyc10g008540.2, Solyc10g009420.2,
Solyc10g009530.2, Solyc10g011770.2, Solyc10g011810.2, Solyc10g012110.1, Solyc10g012310.1, Solyc10g017610.1, Solyc10g017780.1, Solyc10g018200.1, Solyc10g018360.1, Solyc10g024310.1, Solyc10g024420.1, Solyc10g044710.1, Solyc10g047220.1, Solyc10g047350.1, Solyc10g050020.1, Solyc10g050190.1, Solyc10g050430.1, Solyc10g050630.1, Solyc10g050680.1, Solyc10g055460.1, Solyc10g062150.1, Solyc10g062180.1, Solyc10g062330.1, Solyc10g074560.1, Solyc10g074690.1,
Solyc10g076270.1, Solyc10g076470.1, Solyc10g076750.1, Solyc10g076980.1, Solyc10g077150.1, Solyc10g078440.1, Solyc10g078670.1, Solyc10g079360.1, Solyc10g080590.1, Solyc10g080930.1, Solyc10g080960.1, Solyc10g081280.1, Solyc10g081360.1, Solyc10g081380.1, Solyc10g081950.1, Solyc10g083890.1, Solyc10g084490.1, Solyc10g084760.1, Solyc10g084850.1, Solyc10g084960.1, Solyc10g086270.1, Solyc11g005570.1, Solyc11g006470.1, Solyc11g007030.1, Solyc11g007200.1,
Solyc11g007250.1, Solyc11g007470.1, Solyc11g008450.1, Solyc11g008610.1, Solyc11g009080.1, Solyc11g010580.2, Solyc11g011310.1, Solyc11g012210.1, Solyc11g012490.1, Solyc11g012640.1, Solyc11g017160.1, Solyc11g017270.1, Solyc11g018690.1, Solyc11g020680.1, Solyc11g028200.1, Solyc11g030380.1, Solyc11g030650.1, Solyc11g030720.1, Solyc11g039950.1, Solyc11g040130.1, Solyc11g042480.1, Solyc11g043070.1, Solyc11g043100.1, Solyc11g044310.1, Solyc11g044680.1,
Solyc11g045090.1, Solyc11g045100.1, Solyc11g056540.1, Solyc11g062130.1, Solyc11g062260.1, Solyc11g064990.1, Solyc11g065070.1, Solyc11g065240.1, Solyc11g066290.1, Solyc11g066860.1, Solyc11g069100.1, Solyc11g069470.1, Solyc11g070160.1, Solyc11g071750.1, Solyc11g071820.1, Solyc11g072580.1, Solyc11g072660.1, Solyc11g072770.1, Solyc11g073270.1, Solyc12g005840.1, Solyc12g006510.1, Solyc12g007080.1, Solyc12g007200.1, Solyc12g008900.1, Solyc12g008950.1,
Solyc12g010710.1, Solyc12g013520.1, Solyc12g014050.1, Solyc12g014100.1, Solyc12g015970.1, Solyc12g017290.1, Solyc12g017330.1, Solyc12g017480.1, Solyc12g017860.1, Solyc12g017950.1, Solyc12g019150.1, Solyc12g019410.1, Solyc12g019480.1, Solyc12g019990.1, Solyc12g021170.1, Solyc12g027500.1, Solyc12g027710.1, Solyc12g036060.1, Solyc12g036170.1, Solyc12g038530.1, Solyc12g042150.1, Solyc12g042560.1, Solyc12g044890.1, Solyc12g049620.1, Solyc12g049670.1,
Solyc12g056620.1, Solyc12g056720.1, Solyc12g057060.1, Solyc12g062510.1, Solyc12g077410.1, Solyc12g077610.1, Solyc12g077680.1, Solyc12g087900.1, Solyc12g088380.1, Solyc12g088470.1, Solyc12g088910.1, Solyc12g088940.1, Solyc12g089300.1, Solyc12g094470.1, Solyc12g096190.1, Solyc12g096350.1, Solyc12g096500.1, Solyc12g096660.1, Solyc12g098190.1, Solyc12g098430.1, Solyc12g099230.1, Solyc12g099470.1, Solyc12g099690.1, Solyc12g099870.1, Solyc12g099950.1,
TMT2, tVPS41, twi1, VPE1, WRKYIId-1, XTH6, XTH7
